# Coenzyme metabolism > chlorophyll metabolism > chlorophyll catabolism

Organism: Trifolium pratense
Source: MapMan bin assignment (PLAZA 5.0)

Coenzyme metabolism > chlorophyll metabolism > chlorophyll catabolism > chlorophyllase (CLH) (4):
- TPR.G18666
- TPR.G19819
- TPR.G29485
- TPR.G32760

Coenzyme metabolism > chlorophyll metabolism > chlorophyll catabolism > chlorophyll dephytylase (CLD) (1):
TPR.G16625

Coenzyme metabolism > chlorophyll metabolism > chlorophyll catabolism > 7-hydroxymethyl chlorophyll(ide) a reductase (HCAR) (1):
- TPR.G24008

Coenzyme metabolism > chlorophyll metabolism > chlorophyll catabolism > chlorophyll b reductase complex (2):
TPR.G14604, TPR.G35643

Coenzyme metabolism > chlorophyll metabolism > chlorophyll catabolism > PAO-phyllobilin pathway (8):
- TPR.G14573
- TPR.G36804
- TPR.G36603
- TPR.G19566
- TPR.G6310
- TPR.G975
- TPR.G22736
- TPR.G36604

Identifier: 7.13.2
Parent bin: Coenzyme metabolism > chlorophyll metabolism
Child terms with annotated genes: Coenzyme metabolism > chlorophyll metabolism > chlorophyll catabolism > chlorophyllase (CLH) (4); Coenzyme metabolism > chlorophyll metabolism > chlorophyll catabolism > chlorophyll dephytylase (CLD) (1); Coenzyme metabolism > chlorophyll metabolism > chlorophyll catabolism > 7-hydroxymethyl chlorophyll(ide) a reductase (HCAR) (1); Coenzyme metabolism > chlorophyll metabolism > chlorophyll catabolism > chlorophyll b reductase complex (2); Coenzyme metabolism > chlorophyll metabolism > chlorophyll catabolism > PAO-phyllobilin pathway (8)
